Nucleotide metabolism > purines > extracellular ATP > adenosine proton symporter (ENT3)
Salvia bowleyana, MapMan bin assignment (PLAZA 5.0)

Identifier: 6.1.6.3
Parent bin: Nucleotide metabolism > purines > extracellular ATP

Genes assigned to this bin (4):
- SalBow7G0341
- SalBow7G0514
- SalBow7G2513
- SalBow7G4590
